Tricarboxylic acid cycle in Paenibacillus crassostreae

Class: Carbohydrate metabolism. Proteins placed by automatic annotation (unreviewed entries).

Sub-pathway: (S)-malate from fumarate
Step 1 of 1: fumarate hydratase (EC 4.2.1.2). Genes: fumC (PNBC_17450, A0A162KUT3)
  (S)-malate = fumarate + H2O [RHEA:12460]

Sub-pathway: oxaloacetate from (S)-malate (quinone route)
Step 1 of 1: malate dehydrogenase (quinone) (EC 1.1.5.4). Genes: PNBC_18675 (A0A167BEV4), mqo (PNBC_18245, A0A167BII1)
  (S)-malate + a quinone = a quinol + oxaloacetate [RHEA:46012]

Sub-pathway: isocitrate from oxaloacetate
Step 1 of 2: citrate synthase (unknown stereospecificity) (EC 2.3.3.16); citrate (Si)-synthase (EC 2.3.3.1). Genes: PNBC_06855 (A0A167G109)
  oxaloacetate + acetyl-CoA + H2O = citrate + CoA + H(+) [RHEA:16845]
Step 2 of 2: aconitate hydratase (EC 4.2.1.3); 2-methylisocitrate dehydratase (EC 4.2.1.99). Genes: PNBC_13685 (A0A167CTA7)
  citrate = D-threo-isocitrate [RHEA:10336]
  (2S,3R)-3-hydroxybutane-1,2,3-tricarboxylate = 2-methyl-cis-aconitate + H2O [RHEA:17941]

Sub-pathway: succinate from succinyl-CoA (ligase route)
Step 1 of 1: succinate--CoA ligase (ADP-forming) (EC 6.2.1.5); succinate--CoA ligase (GDP-forming) (EC 6.2.1.4). Genes: sucD (PNBC_04965, A0A167FP05), sucC (PNBC_04970, A0A167FP16)
  succinate + ATP + CoA = succinyl-CoA + ADP + phosphate [RHEA:17661]
  GTP + succinate + CoA = succinyl-CoA + GDP + phosphate [RHEA:22120]
